L-lysine biosynthesis via DAP pathway in Flavihumibacter solisilvae

Class: Amino-acid biosynthesis. Proteins placed by automatic annotation (unreviewed entries).

Sub-pathway: (S)-tetrahydrodipicolinate from L-aspartate
Step 1 of 4: aspartate kinase (EC 2.7.2.4). Genes: OI18_09285 (A0A0C1ILH3), OI18_04940 (A0A0C1L7R2)
  L-aspartate + ATP = 4-phospho-L-aspartate + ADP [RHEA:23776]
Step 1 of 4: aspartate kinase (EC 2.7.2.4); homoserine dehydrogenase (EC 1.1.1.3). Genes: OI18_05300 (A0A0C1L7T9)
  L-aspartate + ATP = 4-phospho-L-aspartate + ADP [RHEA:23776]
  L-homoserine + NAD(+) = L-aspartate 4-semialdehyde + NADH + H(+) [RHEA:15757]
  L-homoserine + NADP(+) = L-aspartate 4-semialdehyde + NADPH + H(+) [RHEA:15761]
Step 2 of 4: aspartate-semialdehyde dehydrogenase (EC 1.2.1.11). Genes: asd (OI18_07865, A0A0C1L516)
  L-aspartate 4-semialdehyde + phosphate + NADP(+) = 4-phospho-L-aspartate + NADPH + H(+) [RHEA:24284]
Step 3 of 4: 4-hydroxy-tetrahydrodipicolinate synthase (EC 4.3.3.7). Genes: dapA (OI18_19880, A0A0C1LBY5)
  L-aspartate 4-semialdehyde + pyruvate = (2S,4S)-4-hydroxy-2,3,4,5-tetrahydrodipicolinate + H2O + H(+) [RHEA:34171]

Sub-pathway: DL-2,6-diaminopimelate from LL-2,6-diaminopimelate
Step 1 of 1: diaminopimelate epimerase (EC 5.1.1.7). Genes: dapF (OI18_22220, A0A0C1ID55)
  (2S,6S)-2,6-diaminopimelate = meso-2,6-diaminopimelate [RHEA:15393]

Sub-pathway: L-lysine from DL-2,6-diaminopimelate
Step 1 of 1: diaminopimelate decarboxylase (EC 4.1.1.20). Genes: lysA (OI18_22605, A0A0C1KTG5)
  meso-2,6-diaminopimelate + H(+) = L-lysine + CO2 [RHEA:15101]
